Organism: Halostagnicola kamekurae. Proteins placed by automatic annotation (unreviewed entries).

Sub-pathway: sulfite from sulfate
Step 2 of 3: adenylyl-sulfate kinase (EC 2.7.1.25). Genes: SAMN04488556_3623 (A0A1I6U7U7)
  adenosine 5'-phosphosulfate + ATP = 3'-phosphoadenylyl sulfate + ADP + H(+) [RHEA:24152]

Pathway: hydrogen sulfide biosynthesis (sulfur metabolism) in Halostagnicola kamekurae.
